Glycolysis in Salinimonas marina

Class: Carbohydrate degradation. Proteins placed by automatic annotation (unreviewed entries).

Sub-pathway: D-glyceraldehyde 3-phosphate and glycerone phosphate from D-glucose
Step 2 of 4: glucose-6-phosphate isomerase (EC 5.3.1.9). Genes: pgi (IT774_03375, A0A7S9HDI9)
  alpha-D-glucose 6-phosphate = beta-D-fructose 6-phosphate [RHEA:11816]
Step 3 of 4: 6-phosphofructokinase (EC 2.7.1.11). Genes: IT774_08405 (A0A7S9HCC8)
  beta-D-fructose 6-phosphate + ATP = beta-D-fructose 1,6-bisphosphate + ADP + H(+) [RHEA:16109]

Sub-pathway: D-glyceraldehyde 3-phosphate from glycerone phosphate
Step 1 of 1: triose-phosphate isomerase (EC 5.3.1.1). Genes: tpiA (IT774_08895, A0A7S9HC18)
  D-glyceraldehyde 3-phosphate = dihydroxyacetone phosphate [RHEA:18585]

Sub-pathway: pyruvate from D-glyceraldehyde 3-phosphate
Step 2 of 5: phosphoglycerate kinase (EC 2.7.2.3). Genes: pgk (IT774_13405, A0A7S9DWG9)
  (2R)-3-phosphoglycerate + ATP = (2R)-3-phospho-glyceroyl phosphate + ADP [RHEA:14801]
Step 3 of 5: phosphoglycerate mutase (2,3-diphosphoglycerate-dependent) (EC 5.4.2.11); phosphoglycerate mutase (2,3-diphosphoglycerate-independent) (EC 5.4.2.12). Genes: gpmA (IT774_15640, A0A7S9DX56)
  (2R)-2-phosphoglycerate = (2R)-3-phosphoglycerate [RHEA:15901]
Step 4 of 5: phosphopyruvate hydratase (EC 4.2.1.11). Genes: eno (IT774_13050, A0A7S9HD09)
  (2R)-2-phosphoglycerate = phosphoenolpyruvate + H2O [RHEA:10164]

Not placed at a step:
Other members. Genes: IT774_13400 (A0A7S9HD25)
